MapMan bin: External stimuli response > pathogen > defense mechanisms > WRKY33-dependent plant immunity > transcription factor (WRKY33)
Species: Amborella trichopoda
Database: MapMan bin assignment (PLAZA 5.0)
Identifier: 26.9.3.3.1
Parent bin: External stimuli response > pathogen > defense mechanisms > WRKY33-dependent plant immunity

Genes assigned to this bin (1):
- ATR0594G020
